Entner-Doudoroff pathway in Parashewanella curva

Class: Carbohydrate metabolism. Proteins placed by automatic annotation (unreviewed entries).

Member: phosphogluconate dehydratase (EC 4.2.1.12). Genes: edd (D5018_05845, A0A3L8Q2J2)
  6-phospho-D-gluconate = 2-dehydro-3-deoxy-6-phospho-D-gluconate + H2O [RHEA:17277]
